One subsystem of AGORA2 Subdoligranulum sp 4 3 54A2FAA, a genome-scale metabolic model of Subdoligranulum sp 4 3 54A2FAA, version 2.01: 5 reactions and 9 genes.

- D-Glutamate <=> L-glutamate in the cytosol. glutamate racemase (EC 5.1.1.3), encoded by HMPREF1032_RS09500.
- ATP + L-glutamate + Ammonium => ADP + L-glutamine + H+ + phosphate in the cytosol. Glutamine Synthetase (EC 6.3.1.2), encoded by (HMPREF1032_RS01060 or HMPREF1032_RS13660) or HMPREF1032_RS01095.
- L-glutamine + H2O => L-glutamate + Ammonium in the cytosol. glutaminase (EC 1.4.1.13, 1.4.7.1, 3.5.1.2, 3.5.1.38, 4.3.3.6, 6.3.4.2, 6.3.5.2, 6.3.5.4, 6.3.5.5), encoded by HMPREF1032_RS17715.
- L-glutamate + H2O + NADP+ <=> 2-Oxoglutarate + H+ + NADPH + Ammonium in the cytosol. glutamate dehydrogenase (NADP) (EC 1.4.1.4), encoded by HMPREF1032_RS19695.
- 2 L-glutamate + NADP+ <=> 2-Oxoglutarate + L-glutamine + H+ + NADPH in the cytosol. L-Glutamate:NADP+ oxidoreductase (transaminating) (EC 1.4.1.13), encoded by (HMPREF1032_RS15755 or HMPREF1032_RS12700) and HMPREF1032_RS01070.

Genes: HMPREF1032_RS01060, HMPREF1032_RS13660, HMPREF1032_RS01095, HMPREF1032_RS19695, HMPREF1032_RS17715, HMPREF1032_RS15755, HMPREF1032_RS12700, HMPREF1032_RS01070, HMPREF1032_RS09500

Subsystem: Glutamate metabolism